Organism: Rattus norvegicus (translated from human by orthology)

Regulation collected from pathway and interaction resources:
1. Nyx activates [this gene product] [TRIP; PMID 21734298]
2. Mitf induces transcription of [this gene product] [ExTRI, PAZAR, SIGNOR, TFactS, TRRUST, DoRothEA confidence A; PMID 14744763, 15507434, 15577322, 19067971, 1999537, 20482673]
3. A0A0G2JSI8 regulates transcription of [this gene product] [HTRIdb; PMID 20610535]
4. A6IUK8 regulates transcription of [this gene product] [HTRIdb; PMID 21245298]

Target: Trpm1
Identifier: Q2WEA5
Protein name: Transient receptor potential cation channel subfamily M member 1